MapMan bin: Cell cycle organisation > organelle division > plastid division > FtsZ ring placement > assembly regulator (PARC6)
Species: Solanum tuberosum
Database: MapMan bin assignment (PLAZA 5.0)
Identifier: 13.6.1.2.6
Parent bin: Cell cycle organisation > organelle division > plastid division > FtsZ ring placement

Genes assigned to this bin (1):
- LOC102599508 (plastid division protein CDP1, chloroplastic)
